Pathway: Hippo signaling pathway - multiple species - Stomoxys calcitrans (stable fly)
KEGG pathway scac04392
Organism: Stomoxys calcitrans (stable fly) (Eukaryotes > Animals > Insects > Diptera)
Projected from a reference pathway through KEGG orthologs, so not all of it need apply to this organism.
Only part of this genome's gene assignments is listed here.
Class: Environmental Information Processing > Signal transduction

[Interactions and regulation (reference wiring, genes placed by orthology)]
- Key: -> activation, -| inhibition, => induced expression, =| repressed expression, --- binding, -+- dissociation, ..> indirect effect, -/- lost interaction, ... state change.
- ds -> the complex of kibra + Mer (indirect effect)
- ft -> the complex of kibra + Mer (indirect effect)
- dco -> the complex of kibra + Mer (indirect effect)
- kibra -> the complex of sav + hpo (indirect effect)
- Rassf -| hpo
- hpo -> wts; mats (phosphorylation)
- wts -| yki (phosphorylation)
- jub -| sav; wts
- yki --- scalloped
- ds -> the complex of kibra + Mer + ex (indirect effect)
- ft -> the complex of kibra + Mer + ex (indirect effect)
- dco -> the complex of kibra + Mer + ex (indirect effect)
- kibra -> the complex of sav + hpo (indirect effect)
- wts -| yki
- Pak/Pak3 -> scalloped (indirect effect)

[Genes]
- Pak (106081787): serine\/threonine-protein kinase Pak isoform X1 [K04409; EC 2.7.11.1]
- Pak3 (106081788): serine\/threonine-protein kinase PAK 2 [K04409; EC 2.7.11.1]
- hpo (106092190): serine/threonine kinase 3 [K04412]
- mats (106082984): MOB kinase activator 1 [K06685]
- wts (106080546): serine/threonine-protein kinase LATS1/2 [K08791; EC 2.7.11.1]
- dco (106083323): discs overgrown protein kinase [K08960; EC 2.7.11.1]
- scalloped (106095995): transcriptional enhancer factor [K09448]
- Rassf (106086487): Ras association domain-containing protein 2/4 [K09851]
- ds (106089983): protein dachsous-like [K16507]
- ft (106090770): protocadherin Fat 4 [K16669]
- jub (106082025): LIM domain-containing protein jub [K16682]
- ex (106084770): protein expanded [K16683]
- Mer (106084149): merlin [K16684]
- kibra (106084917): protein KIBRA [K16685]
- sav (106082437): scaffold protein salvador [K16686]
- yki (106086142): transcriptional coactivator YAP1 [K16687]
